L-lysine biosynthesis IV in Penicillium nalgiovense
Subsystem of Pnalgiovense (Penicillium-GEMs), a genome-scale metabolic model of Penicillium nalgiovense. It holds 7 reactions and 7 genes.
The model file names no subsystems; reactions are grouped by the subsystem or pathway that their identifiers have in BiGG, VMH, KEGG or MetaCyc, so a group may be only a fragment of its pathway.

reaction | equation | compartment | EC | gene rule | PMID
HOMOACONITATE-HYDRATASE-RXN: no name ENZRXN-15959 | cis-homoaconitate + H2O => (1R,2S)-homoisocitrate | CCO-CYTOSOL | - | PENSP3T00000005281 | -
RXN-7970: no name ENZRXN-7009 | NAD+ + (1R,2S)-homoisocitrate => 2-oxoadipate + CO2 + NADH | CCO-CYTOSOL | - | PENSP3T00000011936 | -
2-AMINOADIPATE-AMINOTRANSFERASE-RXN: no name ENZRXN-12878 | 2-oxoglutarate + L-2-aminoadipate <=> 2-oxoadipate + L-glutamate | CCO-CYTOSOL | - | PENSP3T00000001274 | -
RXN3O-127: no name ENZRXN3O-368 | NADPH + H+ + (S)-2-amino-6-oxohexanoate + L-glutamate => NADP+ + H2O + L-saccharopine | CCO-CYTOSOL | - | PENSP3T00000001050 | -
1.5.1.7-RXN: no name ENZRXN3O-1235 | NAD+ + L-saccharopine + H2O => NADH + L-lysine + 2-oxoglutarate + H+ | CCO-CYTOSOL | - | PENSP3T00000006935 | -
HOMOCITRATE-SYNTHASE-RXN: no name ENZRXN-582 | 2-oxoglutarate + acetyl-CoA + H2O => CoA + (2R)-homocitrate + H+ | CCO-CYTOSOL | - | PENSP3T00000006660 | -
RXN3O-1983: no name ENZRXN3O-321 | (2R)-homocitrate => cis-homoaconitate + H2O | CCO-CYTOSOL | - | PENSP3T00000006624 | -